Aromatic amino acid degradation in Frankia sp.
Subsystem of Frankia sp. Ccl3 SEED model (ModelSEED/ProjectNotebooks), a genome-scale metabolic model of Frankia sp.. It holds 5 reactions and 3 genes.

reaction | equation | compartment | EC | gene rule | PMID
rxn00529: L-Tyrosine carboxy-lyase | H+ + L-Tyrosine → CO2 + Tyramine | cytosol | 4.1.1.25 | peg.2830 | -
rxn00497: L-Phenylalanine carboxy-lyase | L-Phenylalanine + H+ → CO2 + Phenethylamine | cytosol | 4.1.1.28 | peg.2830 | -
rxn00484: L-Tryptophan decarboxy-lyase | L-Tryptophan + H+ → CO2 + Tryptamine | cytosol | 4.1.1.28 | peg.2830 | -
rxn00999: Phenylpyruvate:oxygen oxidoreductase (hydroxylating,decarboxylating) | O2 + Phenylpyruvate → CO2 + 2-Hydroxyphenylacetate | cytosol | 1.13.11.27 | peg.2426 | -
rxn03040: 5-Carboxymethyl-2-hydroxymuconate | 5-Carboxymethyl-2-hydroxymuconate ⇌ 5-Carboxy-2-oxohept-3-enedioate | cytosol | 5.3.3.10 | peg.3583 | -

Genes: peg.2830, peg.2426, peg.3583